# Protein modification > phosphorylation > protein serine/threonine phosphatase superfamily > PPP Fe-Zn-dependent phosphatase families > PP5-class phosphatase

Organism: Carpinus fangiana
Source: MapMan bin assignment (PLAZA 5.0)

Genes assigned to this bin (2):
- Cfa022004
- Cfa023451

Identifier: 18.4.25.1.4
Parent bin: Protein modification > phosphorylation > protein serine/threonine phosphatase superfamily > PPP Fe-Zn-dependent phosphatase families
